Lipid A biosynthesis in Isosphaera pallida ATCC 43644

Genome GCF_000186345.1 (Planctomycetota); 9 of 9 orthologous groups present.

- LpxA, Acyl-[acyl carrier protein]--UDP-N-acetylglucosamine O-acyltransferase (COG1043; EC 2.3.1.129): ISOP_RS04005 (WP_013563631.1, 337 aa), ISOP_RS19390 (WP_013566466.1, 275 aa)
- LpxC, UDP-3-O-acyl-N-acetylglucosamine deacetylase (COG0774; EC 3.5.1.108): ISOP_RS04000 (WP_013563630.1, 448 aa)
- LpxD, UDP-3-O-[3-hydroxymyristoyl] glucosamine N-acyltransferase (COG1044; EC 2.3.1.191): ISOP_RS01720 (WP_013563203.1, 406 aa)
- LpxB, Lipid A disaccharide synthetase (COG0763; EC 2.4.1.182): ISOP_RS18675 (WP_148259923.1, 445 aa)
- LpxK, Tetraacyldisaccharide-1-P 4'-kinase (Lipid A 4'-kinase) (COG1663; EC 2.7.1.130): ISOP_RS06810 (WP_013564155.1, 397 aa)
- KdsA, 3-deoxy-D-manno-octulosonic acid (KDO) 8-phosphate synthase (COG2877; EC 2.5.1.55): ISOP_RS10965 (WP_013564908.1, 303 aa)
- KdsB, CMP-2-keto-3-deoxyoctulosonic acid synthetase (COG1212; EC 2.7.7.38): ISOP_RS02845 (WP_244420403.1, 275 aa)
- KdtA, 3-deoxy-D-manno-octulosonic-acid transferase (COG1519; EC 2.4.99.12;EC 2.4.99.13): ISOP_RS14815 (WP_013565632.1, 471 aa)
- LpxP, Palmitoleoyl-ACP: Kdo2-lipid-IV acyltransferase (COG1560; EC 2.3.1.242): ISOP_RS01000 (WP_168155802.1, 390 aa), ISOP_RS01760 (WP_013563211.1, 318 aa), ISOP_RS07120 (WP_013564210.1, 370 aa)
